A KEGG organism pathway
Organism: Novosphingobium rhizosphaerae (Prokaryotes > Bacteria > Alphaproteobacteria > Novosphingobium)
Genes are placed on KEGG's reference pathway by orthology. The organism may not use every step.
Only part of this genome's gene assignments is listed here.

Reactions
- D-Glucose 1-phosphate <=> D-Glucose 6-phosphate (R08639, EC 5.4.2.2). Catalysed by phosphoglucomutase: R9J51_10525.

The pathway described above: Streptomycin biosynthesis - Novosphingobium rhizosphaerae
KEGG pathway nrz00521
Class: Metabolism > Biosynthesis of other secondary metabolites
